External stimuli response > carbon dioxide
Lonicera japonica, MapMan bin assignment (PLAZA 5.0)

Identifier: 26.2
Parent bin: External stimuli response
Child terms with annotated genes: External stimuli response > carbon dioxide > sensing and signalling (7)

External stimuli response > carbon dioxide > sensing and signalling (7):
Lj1A1238T59, Lj2C205T3, Lj2C205T4, Lj5A123T50, Lj9A450T56, Lj9C361T6, Lju41C35G6
